L-cysteine biosynthesis in Halomonas binhaiensis

Class: Amino-acid biosynthesis. Proteins placed by automatic annotation (unreviewed entries).

Sub-pathway: L-cysteine from L-serine
Step 2 of 2: cysteine synthase (EC 2.5.1.47). Genes: cysK (E4T21_06500, A0A5C1NC03), cysM (E4T21_07570, A0A5C1NDV4)
  O-acetyl-L-serine + hydrogen sulfide = L-cysteine + acetate [RHEA:14829]
